Organism: Xylaria grammica. Proteins placed by automatic annotation (unreviewed entries).

Sub-pathway: L-cysteine from L-homocysteine and L-serine
Step 1 of 2: cystathionine beta-synthase (EC 4.2.1.22). Genes: EKO27_g863 (A0A439DII3)
  L-homocysteine + L-serine = L,L-cystathionine + H2O [RHEA:10112]

Pathway: L-cysteine biosynthesis (amino-acid biosynthesis) in Xylaria grammica.
